# Amino sugar and nucleotide sugar metabolism - Mucilaginibacter ginsenosidivorax
KEGG pathway mgk00520
Organism: Mucilaginibacter ginsenosidivorax (Prokaryotes > Bacteria > Bacteroidota > Mucilaginibacter)
The steps and any description are KEGG's general ones. This genome's genes are matched to them by orthology.
Class: Metabolism > Glycan biosynthesis and metabolism

## GDP-Man biosynthesis, Fru-6P => GDP-Man (module M01000, complete in this genome)
1) D-Fructose 6-phosphate <=> D-Mannose 6-phosphate. D-Mannose 6-phosphate <=> D-Fructose 6-phosphate (R00772, EC 5.3.1.8). Catalysed by mannose-6-phosphate isomerase: FSB76_19460.
2) D-Mannose 6-phosphate <=> D-Mannose 1-phosphate (R01818, EC 5.4.2.8). Catalysed by phosphomannomutase: glmM (FSB76_30950).
3) D-Mannose 1-phosphate <=> GDP-mannose. GTP + D-Mannose 1-phosphate <=> Diphosphate + GDP-mannose (R00885, EC 2.7.7.13). Catalysed by mannose-1-phosphate guanylyltransferase: FSB76_19940.

## UDP-Gal biosynthesis, Gal => UDP-Gal (module M00554, complete in this genome)
1) alpha-D-Galactose => alpha-D-Galactose 1-phosphate. ATP + alpha-D-Galactose <=> ADP + alpha-D-Galactose 1-phosphate (R01092, EC 2.7.1.6). Catalysed by galactokinase: FSB76_05015.
2) alpha-D-Galactose 1-phosphate <=> UDP-alpha-D-galactose. UDP-glucose + alpha-D-Galactose 1-phosphate <=> D-Glucose 1-phosphate + UDP-alpha-D-galactose (R00955, EC 2.7.7.12). Catalysed by UDPglucose--hexose-1-phosphate uridylyltransferase: FSB76_27055.

## GDP-L-Fuc biosynthesis, L-Fuc => GDP-L-Fuc (module M01001, complete in this genome)
1) L-Fucose => L-Fucose 1-phosphate. ATP + L-Fucose <=> ADP + L-Fucose 1-phosphate (R03161, EC 2.7.1.52). Catalysed by fucokinase / fucose-1-phosphate guanylyltransferase: fkp (FSB76_14330).
2) L-Fucose 1-phosphate <=> GDP-L-fucose. GTP + L-Fucose 1-phosphate <=> Diphosphate + GDP-L-fucose (R01951, EC 2.7.7.30). Catalysed by fucokinase / fucose-1-phosphate guanylyltransferase: fkp.

## UDP-MurNAc biosynthesis, Fru-6P => UDP-MurNAc (module M00995, partly present)
1) D-Fructose 6-phosphate => D-Glucosamine 6-phosphate. L-Glutamine + D-Fructose 6-phosphate <=> L-Glutamate + D-Glucosamine 6-phosphate (R00768, EC 2.6.1.16). Catalysed by glutamine---fructose-6-phosphate transaminase (isomerizing): glmS (FSB76_15870).
2) D-Glucosamine 6-phosphate <=> alpha-D-Glucosamine 1-phosphate. Reaction R02060. No gene is listed for this step.
3) alpha-D-Glucosamine 1-phosphate => N-Acetyl-alpha-D-glucosamine 1-phosphate. Reaction R05332. No gene is listed for this step.
4) N-Acetyl-alpha-D-glucosamine 1-phosphate => UDP-N-acetyl-alpha-D-glucosamine. Reaction R00416. No gene is listed for this step.
5) UDP-N-acetyl-alpha-D-glucosamine => UDP-N-acetyl-3-(1-carboxyvinyl)-D-glucosamine. Phosphoenolpyruvate + UDP-N-acetyl-alpha-D-glucosamine <=> UDP-N-acetyl-3-(1-carboxyvinyl)-D-glucosamine + Orthophosphate (R00660, EC 2.5.1.7). Catalysed by UDP-N-acetylglucosamine 1-carboxyvinyltransferase: murA (FSB76_03575).
6) UDP-N-acetyl-3-(1-carboxyvinyl)-D-glucosamine => UDP-N-acetylmuramate. UDP-N-acetylmuramate + NAD+ <=> UDP-N-acetyl-3-(1-carboxyvinyl)-D-glucosamine + NADH + H+ (R03191, EC 1.3.1.98). Catalysed by UDP-N-acetylmuramate dehydrogenase: murB (FSB76_08480). Alternatively: UDP-N-acetylmuramate + NADP+ <=> UDP-N-acetyl-3-(1-carboxyvinyl)-D-glucosamine + NADPH + H+ (R03192, EC 1.3.1.98). Catalysed by UDP-N-acetylmuramate dehydrogenase: murB.

## UDP-Glc biosynthesis, Glc => UDP-Glc (module M00549, partly present)
1) alpha-D-Glucose => alpha-D-Glucose 6-phosphate. Polyphosphate + alpha-D-Glucose <=> Polyphosphate + alpha-D-Glucose 6-phosphate (R02189, EC 2.7.1.63). Catalysed by polyphosphate glucokinase: FSB76_16250.
2) alpha-D-Glucose 6-phosphate <=> D-Glucose 1-phosphate. D-Glucose 1-phosphate <=> alpha-D-Glucose 6-phosphate (R00959, EC 5.4.2.2). Catalysed by phosphoglucomutase: FSB76_29020.
3) D-Glucose 1-phosphate <=> UDP-glucose. Reaction R00289. No gene is listed for this step.

## Further reactions
1,6-Anhydro-N-acetyl-beta-muramate => N-Acetylmuramic acid 6-phosphate. ATP + 1,6-Anhydro-N-acetyl-beta-muramate + H2O <=> ADP + N-Acetylmuramic acid 6-phosphate (R12755, EC 2.7.1.170). Catalysed by anhydro-N-acetylmuramic acid kinase: FSB76_10235.
UDP-glucose => UDP-glucuronate. UDP-glucose + H2O + 2 NAD+ <=> UDP-glucuronate + 2 NADH + 2 H+ (R00286, EC 1.1.1.22). Catalysed by UDPglucose 6-dehydrogenase: FSB76_12025.
UDP-glucose <=> UDP-alpha-D-galactose (R00291, EC 5.1.3.2). Catalysed by UDP-glucose 4-epimerase: FSB76_02085, galE (FSB76_12015), FSB76_14150.
D-Glucosamine 6-phosphate => D-Fructose 6-phosphate. D-Glucosamine 6-phosphate + H2O <=> D-Fructose 6-phosphate + Ammonia (R00765, EC 3.5.99.6). Catalysed by glucosamine-6-phosphate deaminase: FSB76_04335, nagB (FSB76_10230), nagB (FSB76_22995).
Chitin => N-Acetyl-D-glucosamine. Chitin + H2O <=> N-Acetyl-D-glucosamine + Chitin (R01206, EC 3.2.1.14). Catalysed by chitinase: FSB76_27455, FSB76_29485; basic endochitinase B: FSB76_02955.
N-Acetyl-D-glucosamine 6-phosphate => D-Glucosamine 6-phosphate. N-Acetyl-D-glucosamine 6-phosphate + H2O <=> D-Glucosamine 6-phosphate + Acetate (R02059, EC 3.5.1.25). Catalysed by N-acetylglucosamine-6-phosphate deacetylase: nagA (FSB76_14495), nagA (FSB76_29965).
Chitin => Chitobiose. Chitin + H2O <=> Chitobiose + Chitin (R02334, EC 3.2.1.14). Catalysed by chitinase: FSB76_27455, FSB76_29485; basic endochitinase B: FSB76_02955.
Chitobiose => N-Acetyl-D-glucosamine. Chitobiose + H2O <=> 2 N-Acetyl-D-glucosamine (R00022, EC 3.2.1.52). Catalysed by beta-N-acetylhexosaminidase: FSB76_10640; hexosaminidase: FSB76_00455, FSB76_04330, FSB76_06540, FSB76_12035, FSB76_19240, FSB76_22035, FSB76_28150, FSB76_30850.
N-Acetylmuramic acid 6-phosphate <=> N-Acetyl-D-glucosamine 6-phosphate. (R)-Lactate + N-Acetyl-D-glucosamine 6-phosphate <=> N-Acetylmuramic acid 6-phosphate + H2O (R08555, EC 4.2.1.126). Catalysed by N-acetylmuramic acid 6-phosphate etherase: murQ (FSB76_15415).
alpha-D-Glucose 6-phosphate <=> beta-D-Fructose 6-phosphate (R02740, EC 5.3.1.9). Catalysed by glucose-6-phosphate isomerase: FSB76_09035.
alpha-D-Glucose 6-phosphate <=> D-Fructose 6-phosphate (R13199, EC 5.3.1.9). Catalysed by glucose-6-phosphate isomerase: FSB76_09035.
D-Glucose 1-phosphate <=> ADP-glucose. ATP + D-Glucose 1-phosphate <=> Diphosphate + ADP-glucose (R00948, EC 2.7.7.27). Catalysed by glucose-1-phosphate adenylyltransferase: FSB76_06450.
D-Glucose 1-phosphate => dTDP-glucose. dTTP + D-Glucose 1-phosphate <=> Diphosphate + dTDP-glucose (R02328, EC 2.7.7.24). Catalysed by glucose-1-phosphate thymidylyltransferase: rfbA (FSB76_19920).
1,4-beta-D-Xylan => D-Xylose. D-Xylose + 1,4-beta-D-Xylan <=> 1,4-beta-D-Xylan + H2O (R01433, EC 3.2.1.37). Catalysed by xylan 1,4-beta-xylosidase: FSB76_02225, FSB76_09145, FSB76_10460, FSB76_17010, FSB76_27375, FSB76_29905.
Arabinan => L-Arabinose. Arabinan + H2O <=> Arabinan + L-Arabinose (R01762, EC 3.2.1.55). Catalysed by alpha-L-arabinofuranosidase: FSB76_00420, FSB76_04445, FSB76_17020, FSB76_18025, FSB76_18035; arabinoxylan arabinofuranohydrolase: FSB76_04460.
D-Fructose => D-Fructose 6-phosphate. ATP + D-Fructose <=> ADP + D-Fructose 6-phosphate (R00760, EC 2.7.1.4). Catalysed by fructokinase: FSB76_08905, FSB76_15365.

## Modules complete in this genome
UDP-Gal biosynthesis, Gal => UDP-Gal (M00554)
GDP-L-Fuc biosynthesis, L-Fuc => GDP-L-Fuc (M01001)
GDP-Man biosynthesis, Fru-6P => GDP-Man (M01000)
